Valine, leucine and isoleucine degradation - Borreliella bissettii
KEGG pathway bbs00280
Organism: Borreliella bissettii (Prokaryotes > Bacteria > Spirochaetota > Borreliella)
Genes are placed on KEGG's reference pathway by orthology. The organism may not use every step.
Only part of this genome's gene assignments is listed here.
Class: Metabolism > Amino acid metabolism

Reactions
Acetyl-CoA <=> Acetoacetyl-CoA. 2 Acetyl-CoA <=> CoA + Acetoacetyl-CoA (R00238, EC 2.3.1.9). Catalysed by acetyl-CoA C-acetyltransferase: thlA (BbiDN127_0108).
Acetyl-CoA + Acetoacetyl-CoA => (S)-3-Hydroxy-3-methylglutaryl-CoA. (S)-3-Hydroxy-3-methylglutaryl-CoA + CoA <=> Acetyl-CoA + H2O + Acetoacetyl-CoA (R01978, EC 2.3.3.10). Catalysed by hydroxymethylglutaryl-CoA synthase: BbiDN127_0694.
